Pyridoxine 5'-phosphate biosynthesis in Mariniplasma anaerobium

Class: Cofactor biosynthesis. Proteins placed by automatic annotation (unreviewed entries).

Sub-pathway: pyridoxine 5'-phosphate from D-erythrose 4-phosphate
Step 3 of 5: phosphoserine transaminase (EC 2.6.1.52). Genes: serC (MPAN_015230, A0A7U9THY2)
  O-phospho-L-serine + 2-oxoglutarate = 3-phosphooxypyruvate + L-glutamate [RHEA:14329]
  4-(phosphooxy)-L-threonine + 2-oxoglutarate = (R)-3-hydroxy-2-oxo-4-phosphooxybutanoate + L-glutamate [RHEA:16573]
